Organism: Singulisphaera acidiphila DSM 18658. Proteins placed by automatic annotation (unreviewed entries).

Sub-pathway: 2-oxobutanoate from L-threonine
Step 1 of 1: threonine ammonia-lyase (EC 4.3.1.19). Genes: ilvA (Sinac_1009, U3GK39)
  L-threonine = 2-oxobutanoate + NH4(+) [RHEA:22108]

Sub-pathway: 2-oxobutanoate from pyruvate
Step 1 of 3: (R)-citramalate synthase (EC 2.3.3.21). Genes: Sinac_6059 (L0DMV9)
  pyruvate + acetyl-CoA + H2O = (3R)-citramalate + CoA + H(+) [RHEA:19045]

Sub-pathway: L-isoleucine from 2-oxobutanoate
Step 1 of 4: acetolactate synthase (EC 2.2.1.6). Genes: Sinac_4979 (L0DJW3), Sinac_1578 (U3GLD4)
  2 pyruvate + H(+) = (2S)-2-acetolactate + CO2 [RHEA:25249]
Step 2 of 4: ketol-acid reductoisomerase (NADP(+)) (EC 1.1.1.86); ketol-acid reductoisomerase [NAD(P)(+)] (EC 1.1.1.383). Genes: ilvC (Sinac_4978, L0DIA7)
  (2R)-2,3-dihydroxy-3-methylbutanoate + NADP(+) = (2S)-2-acetolactate + NADPH + H(+) [RHEA:22068]
  (2R,3R)-2,3-dihydroxy-3-methylpentanoate + NADP(+) = (S)-2-ethyl-2-hydroxy-3-oxobutanoate + NADPH + H(+) [RHEA:13493]
Step 3 of 4: dihydroxy-acid dehydratase (EC 4.2.1.9). Genes: ilvD (Sinac_6188, L0DM04)
  (2R,3R)-2,3-dihydroxy-3-methylpentanoate = (S)-3-methyl-2-oxopentanoate + H2O [RHEA:27694]
  (2R)-2,3-dihydroxy-3-methylbutanoate = 3-methyl-2-oxobutanoate + H2O [RHEA:24809]
Step 4 of 4: branched-chain-amino-acid transaminase (EC 2.6.1.42). Genes: ilvE (Sinac_5020, L0DIF2)
  L-valine + 2-oxoglutarate = 3-methyl-2-oxobutanoate + L-glutamate [RHEA:24813]
  L-isoleucine + 2-oxoglutarate = (S)-3-methyl-2-oxopentanoate + L-glutamate [RHEA:24801]
  L-leucine + 2-oxoglutarate = 4-methyl-2-oxopentanoate + L-glutamate [RHEA:18321]

Pathway: L-isoleucine biosynthesis (amino-acid biosynthesis) in Singulisphaera acidiphila DSM 18658.
